Purine metabolism in Aeromonas bestiarum
Subsystem of Aeromonas_bestiarum_S9_bc9__testmultiplegenomes_RAST_fbamodel_SEED_model (TheMEMOLab/SalmonMicrobialGenomeAtlas_SMGA), a genome-scale metabolic model of Aeromonas bestiarum. It holds 80 reactions and 62 genes.
The model file names no subsystems; reactions are grouped by the subsystem or pathway that their identifiers have in BiGG, VMH, KEGG or MetaCyc, so a group may be only a fragment of its pathway.

1. ATP:AMP phosphotransferase, EC 2.7.4.3
   ATP + AMP + H+ <-> 2 ADP  (cytosol_0)
   Genes: Aeromonas_bestiarum_S9_bc9__testmultiplegenomes.RAST.CDS.1638

2. ATP:sulfate adenylyltransferase, EC 2.7.7.4
   ATP + Sulfate <-> PPi + APS  (cytosol_0)
   Genes: Aeromonas_bestiarum_S9_bc9__testmultiplegenomes.RAST.CDS.4406 or Aeromonas_bestiarum_S9_bc9__testmultiplegenomes.RAST.CDS.4407

3. ATP:adenylylsulfate 3'-phosphotransferase, EC 2.7.1.25
   ATP + APS -> ADP + 3-phosphoadenylylsulfate + H+  (cytosol_0)
   Genes: Aeromonas_bestiarum_S9_bc9__testmultiplegenomes.RAST.CDS.4408

4. XTP pyrophosphohydrolase, EC 3.6.1.-, 3.6.1.19, 3.6.1.66
   H2O + XTP -> PPi + 2 H+ + XMP  (cytosol_0)
   Genes: Aeromonas_bestiarum_S9_bc9__testmultiplegenomes.RAST.CDS.2821

5. Xanthosine-5'-phosphate:L-glutamine amido-ligase (AMP-forming), EC 6.3.5.2
   H2O + ATP + L-Glutamine + XMP -> PPi + AMP + L-Glutamate + 3 H+ + GMP  (cytosol_0)
   Genes: Aeromonas_bestiarum_S9_bc9__testmultiplegenomes.RAST.CDS.1594 or Aeromonas_bestiarum_S9_bc9__testmultiplegenomes.RAST.CDS.1594

6. inosine 5 phosphate NADP plus oxidoreductase aminating, EC 1.6.6.8, 1.7.1.7
   NADPH + 2 H+ + GMP -> NADP + NH3 + IMP  (cytosol_0)
   Genes: Aeromonas_bestiarum_S9_bc9__testmultiplegenomes.RAST.CDS.256

7. IMP:L-aspartate ligase (GDP-forming), EC 6.3.4.4
   GTP + L-Aspartate + IMP -> Phosphate + GDP + 2 H+ + Adenylosuccinate  (cytosol_0)
   Genes: Aeromonas_bestiarum_S9_bc9__testmultiplegenomes.RAST.CDS.367

8. N6 1 2 dicarboxyethylAMP AMP lyase fumarate forming, EC 4.3.2.2
   Adenylosuccinate <-> AMP + Fumarate  (cytosol_0)
   Genes: Aeromonas_bestiarum_S9_bc9__testmultiplegenomes.RAST.CDS.2173 or Aeromonas_bestiarum_S9_bc9__testmultiplegenomes.RAST.CDS.2173

9. 1 5 Phosphoribosyl 5 amino 4 N succinocarboxamide imidazole AMP lyase, EC 4.3.2.2
   SAICAR <-> H+ + Fumarate + AICAR  (cytosol_0)
   Genes: Aeromonas_bestiarum_S9_bc9__testmultiplegenomes.RAST.CDS.2173

10. 1 5 Phosphoribosyl 5 amino 4 imidazolecarboxamide pyrophosphate phosphoribosyltransferase, EC 2.4.2.7
   PPi + H+ + AICAR <-> PRPP + 5-Amino-4-imidazolecarboxyamide  (cytosol_0)
   Genes: Aeromonas_bestiarum_S9_bc9__testmultiplegenomes.RAST.CDS.1411

11. IMP diphosphate phospho D ribosyltransferase, EC 2.4.2.8
   PRPP + HYXN -> PPi + H+ + IMP  (cytosol_0)
   Genes: Aeromonas_bestiarum_S9_bc9__testmultiplegenomes.RAST.CDS.4429

12. Inosine 5'-monophosphate phosphohydrolase, EC 3.1.3.5, 3.1.3.99
   H2O + IMP -> Phosphate + Inosine  (cytosol_0)
   Genes: Aeromonas_bestiarum_S9_bc9__testmultiplegenomes.RAST.CDS.2840 or (Aeromonas_bestiarum_S9_bc9__testmultiplegenomes.RAST.CDS.322 or Aeromonas_bestiarum_S9_bc9__testmultiplegenomes.RAST.CDS.1099 or Aeromonas_bestiarum_S9_bc9__testmultiplegenomes.RAST.CDS.2655) or (Aeromonas_bestiarum_S9_bc9__testmultiplegenomes.RAST.CDS.2840 or Aeromonas_bestiarum_S9_bc9__testmultiplegenomes.RAST.CDS.3686 or Aeromonas_bestiarum_S9_bc9__testmultiplegenomes.RAST.CDS.649)

13. inosine phosphate alpha D ribosyltransferase, EC 2.4.2.1, 2.4.2.15
   Phosphate + Inosine <-> HYXN + Ribose 1-phosphate  (cytosol_0)
   Genes: Aeromonas_bestiarum_S9_bc9__testmultiplegenomes.RAST.CDS.469 or Aeromonas_bestiarum_S9_bc9__testmultiplegenomes.RAST.CDS.4301

14. hypoxanthine NAD plus oxidoreductase, EC 1.17.1.4
   H2O + NAD + HYXN <-> NADH + H+ + XAN  (cytosol_0)
   Genes: Aeromonas_bestiarum_S9_bc9__testmultiplegenomes.RAST.CDS.1443 or Aeromonas_bestiarum_S9_bc9__testmultiplegenomes.RAST.CDS.1441 or Aeromonas_bestiarum_S9_bc9__testmultiplegenomes.RAST.CDS.1442

15. xanthine:NAD+ oxidoreductase, EC 1.1.1.204, 1.17.1.4
   H2O + NAD + XAN -> NADH + H+ + Urate  (cytosol_0)
   Genes: Aeromonas_bestiarum_S9_bc9__testmultiplegenomes.RAST.CDS.1442 and Aeromonas_bestiarum_S9_bc9__testmultiplegenomes.RAST.CDS.1443 and Aeromonas_bestiarum_S9_bc9__testmultiplegenomes.RAST.CDS.1441

16. Xanthosine ribohydrolase, EC 3.2.2.1, 3.2.2.8
   H2O + Xanthosine <-> D-Ribose + XAN  (cytosol_0)
   Genes: Aeromonas_bestiarum_S9_bc9__testmultiplegenomes.RAST.CDS.532

17. Inosine ribohydrolase, EC 3.2.2.1, 3.2.2.2, 3.2.2.8
   H2O + Inosine <-> D-Ribose + HYXN  (cytosol_0)
   Genes: Aeromonas_bestiarum_S9_bc9__testmultiplegenomes.RAST.CDS.532

18. Guanosine ribohydrolase, EC 3.2.2.1, 3.2.2.8
   H2O + Guanosine <-> D-Ribose + Guanine  (cytosol_0)
   Genes: Aeromonas_bestiarum_S9_bc9__testmultiplegenomes.RAST.CDS.532

19. guanosine phosphate alpha D ribosyltransferase, EC 2.4.2.1, 2.4.2.15
   Phosphate + Guanosine <-> Guanine + Ribose 1-phosphate  (cytosol_0)
   Genes: Aeromonas_bestiarum_S9_bc9__testmultiplegenomes.RAST.CDS.4301 or Aeromonas_bestiarum_S9_bc9__testmultiplegenomes.RAST.CDS.469

20. GMP diphosphate 5 phospho alpha D ribosyltransferase, EC 2.4.2.22, 2.4.2.7, 2.4.2.8
   PRPP + Guanine -> PPi + H+ + GMP  (cytosol_0)
   Genes: Aeromonas_bestiarum_S9_bc9__testmultiplegenomes.RAST.CDS.4429 or Aeromonas_bestiarum_S9_bc9__testmultiplegenomes.RAST.CDS.56

21. Guanosine 5'-monophosphate phosphohydrolase, EC 3.1.3.5
   H2O + GMP -> Phosphate + Guanosine  (cytosol_0)
   Genes: Aeromonas_bestiarum_S9_bc9__testmultiplegenomes.RAST.CDS.2840 or (Aeromonas_bestiarum_S9_bc9__testmultiplegenomes.RAST.CDS.1099 or Aeromonas_bestiarum_S9_bc9__testmultiplegenomes.RAST.CDS.322 or Aeromonas_bestiarum_S9_bc9__testmultiplegenomes.RAST.CDS.2655) or (Aeromonas_bestiarum_S9_bc9__testmultiplegenomes.RAST.CDS.2840 or Aeromonas_bestiarum_S9_bc9__testmultiplegenomes.RAST.CDS.649 or Aeromonas_bestiarum_S9_bc9__testmultiplegenomes.RAST.CDS.3686)

22. ATP guanosine 5 phosphotransferase, EC 2.7.1.73
   ATP + Guanosine -> ADP + H+ + GMP  (cytosol_0)
   Genes: Aeromonas_bestiarum_S9_bc9__testmultiplegenomes.RAST.CDS.1635

23. ATP GMP phosphotransferase, EC 2.7.4.8
   ATP + H+ + GMP <-> ADP + GDP  (cytosol_0)
   Genes: Aeromonas_bestiarum_S9_bc9__testmultiplegenomes.RAST.CDS.3587

24. Deoxyguanosine:orthophosphate ribosyltransferase, EC 2.4.2.1, 2.4.2.4
   Phosphate + Deoxyguanosine <-> Guanine + deoxyribose-1-phosphate  (cytosol_0)
   Genes: Aeromonas_bestiarum_S9_bc9__testmultiplegenomes.RAST.CDS.4301 or Aeromonas_bestiarum_S9_bc9__testmultiplegenomes.RAST.CDS.469

25. Guanine aminohydrolase, EC 3.5.4.3
   H2O + H+ + Guanine -> NH3 + XAN  (cytosol_0)
   Genes: Aeromonas_bestiarum_S9_bc9__testmultiplegenomes.RAST.CDS.1445 or Aeromonas_bestiarum_S9_bc9__testmultiplegenomes.RAST.CDS.1913

26. XMP:pyrophosphate phosphoribosyltransferase, EC 2.4.2.22, 2.4.2.8
   PRPP + XAN -> PPi + H+ + XMP  (cytosol_0)
   Genes: Aeromonas_bestiarum_S9_bc9__testmultiplegenomes.RAST.CDS.56

27. Xanthosine 5'-phosphate phosphohydrolase, EC 3.1.3.5
   H2O + XMP -> Phosphate + Xanthosine  (cytosol_0)
   Genes: Aeromonas_bestiarum_S9_bc9__testmultiplegenomes.RAST.CDS.2840 or (Aeromonas_bestiarum_S9_bc9__testmultiplegenomes.RAST.CDS.322 or Aeromonas_bestiarum_S9_bc9__testmultiplegenomes.RAST.CDS.1099 or Aeromonas_bestiarum_S9_bc9__testmultiplegenomes.RAST.CDS.2655) or (Aeromonas_bestiarum_S9_bc9__testmultiplegenomes.RAST.CDS.2840 or Aeromonas_bestiarum_S9_bc9__testmultiplegenomes.RAST.CDS.3686 or Aeromonas_bestiarum_S9_bc9__testmultiplegenomes.RAST.CDS.649)

28. Xanthosine:orthophosphate ribosyltransferase, EC 2.4.2.-, 2.4.2.1
   Phosphate + Xanthosine <-> XAN + Ribose 1-phosphate  (cytosol_0)
   Genes: Aeromonas_bestiarum_S9_bc9__testmultiplegenomes.RAST.CDS.469 or Aeromonas_bestiarum_S9_bc9__testmultiplegenomes.RAST.CDS.4301

29. Adenosine phosphate alpha D ribosyltransferase, EC 2.4.2.1
   Phosphate + Adenosine <-> Adenine + Ribose 1-phosphate  (cytosol_0)
   Genes: Aeromonas_bestiarum_S9_bc9__testmultiplegenomes.RAST.CDS.4301 or Aeromonas_bestiarum_S9_bc9__testmultiplegenomes.RAST.CDS.469

30. AMP diphosphate phospho D ribosyltransferase, EC 2.4.2.7, 2.4.2.8
   PRPP + Adenine -> PPi + AMP + H+  (cytosol_0)
   Genes: Aeromonas_bestiarum_S9_bc9__testmultiplegenomes.RAST.CDS.1411

31. Deoxyadenosine:orthophosphate ribosyltransferase, EC 2.4.2.1
   Phosphate + Deoxyadenosine <-> Adenine + deoxyribose-1-phosphate  (cytosol_0)
   Genes: Aeromonas_bestiarum_S9_bc9__testmultiplegenomes.RAST.CDS.469 or Aeromonas_bestiarum_S9_bc9__testmultiplegenomes.RAST.CDS.4301

32. Deoxyinosine:orthophosphate ribosyltransferase, EC 2.4.2.1, 2.4.2.4
   Phosphate + Deoxyinosine <-> HYXN + deoxyribose-1-phosphate  (cytosol_0)
   Genes: Aeromonas_bestiarum_S9_bc9__testmultiplegenomes.RAST.CDS.4301 or Aeromonas_bestiarum_S9_bc9__testmultiplegenomes.RAST.CDS.469

33. IMP:NAD+ oxidoreductase, EC 1.1.1.205
   H2O + NAD + IMP <-> NADH + H+ + XMP  (cytosol_0)
   Genes: Aeromonas_bestiarum_S9_bc9__testmultiplegenomes.RAST.CDS.1595

34. ATP:inosine 5'-phosphotransferase, EC 2.7.1.73
   ATP + Inosine -> ADP + H+ + IMP  (cytosol_0)
   Genes: Aeromonas_bestiarum_S9_bc9__testmultiplegenomes.RAST.CDS.1635

35. IMP 1,2-hydrolase (decyclizing), EC 2.1.2.3, 3.5.4.10
   H2O + IMP <-> FAICAR  (cytosol_0)
   Genes: Aeromonas_bestiarum_S9_bc9__testmultiplegenomes.RAST.CDS.2827

36. 10 Formyltetrahydrofolate 5 phosphoribosyl 5 amino 4 imidazolecarboxamide formyltransferase, EC 2.1.2.3
   10-Formyltetrahydrofolate + AICAR <-> Tetrahydrofolate + FAICAR  (cytosol_0)
   Genes: Aeromonas_bestiarum_S9_bc9__testmultiplegenomes.RAST.CDS.2827

37. 10 Formyltetrahydrofolate 5 phosphoribosylglycinamide formyltransferase, EC 2.1.2.2
   10-Formyltetrahydrofolate + GAR <-> H+ + Tetrahydrofolate + N-Formyl-GAR  (cytosol_0)
   Genes: Aeromonas_bestiarum_S9_bc9__testmultiplegenomes.RAST.CDS.657

38. 5 Phosphoribosylformylglycinamide L glutamine amido ligase ADP forming, EC 6.3.5.3
   H2O + ATP + L-Glutamine + N-Formyl-GAR -> ADP + Phosphate + L-Glutamate + H+ + 5'-Phosphoribosylformylglycinamidine  (cytosol_0)
   Genes: Aeromonas_bestiarum_S9_bc9__testmultiplegenomes.RAST.CDS.1752 and Aeromonas_bestiarum_S9_bc9__testmultiplegenomes.RAST.CDS.1752

39. 2 Formamido N1 5 phosphoribosylacetamidine cyclo ligase ADP forming, EC 6.3.3.1
   ATP + 5'-Phosphoribosylformylglycinamidine -> ADP + Phosphate + H+ + AIR  (cytosol_0)
   Genes: Aeromonas_bestiarum_S9_bc9__testmultiplegenomes.RAST.CDS.658

40. 5 phosphoribosylamine diphosphate phospho alpha D ribosyltransferase glutamate amidating, EC 2.4.2.14
   H2O + L-Glutamine + PRPP -> PPi + L-Glutamate + H+ + 5-Phosphoribosylamine  (cytosol_0)
   Genes: Aeromonas_bestiarum_S9_bc9__testmultiplegenomes.RAST.CDS.1049

41. 5-Phospho-D-ribosylamine:glycine ligase (ADP-forming), EC 6.3.4.13
   ATP + Glycine + 5-Phosphoribosylamine -> ADP + Phosphate + H+ + GAR  (cytosol_0)
   Genes: Aeromonas_bestiarum_S9_bc9__testmultiplegenomes.RAST.CDS.2828

42. 2 Deoxyguanosine 5 triphosphate oxydized thioredoxin 2 oxidoreductase, EC 1.17.4.2
   GTP + trdrd -> H2O + dGTP + trdox  (cytosol_0)
   Genes: Aeromonas_bestiarum_S9_bc9__testmultiplegenomes.RAST.CDS.2392

43. dGTP pyruvate 2 O phosphotransferase, EC 2.7.1.40
   Pyruvate + dGTP <-> Phosphoenolpyruvate + H+ + dGDP  (cytosol_0)
   Genes: Aeromonas_bestiarum_S9_bc9__testmultiplegenomes.RAST.CDS.426 or Aeromonas_bestiarum_S9_bc9__testmultiplegenomes.RAST.CDS.2241

44. dATP pyruvate 2 O phosphotransferase, EC 2.7.1.40
   Pyruvate + dATP <-> Phosphoenolpyruvate + H+ + dADP  (cytosol_0)
   Genes: Aeromonas_bestiarum_S9_bc9__testmultiplegenomes.RAST.CDS.2241 or Aeromonas_bestiarum_S9_bc9__testmultiplegenomes.RAST.CDS.426

45. ATP dAMP phosphotransferase, EC 2.7.4.11, 2.7.4.3
   ATP + H+ + dAMP <-> ADP + dADP  (cytosol_0)
   Genes: Aeromonas_bestiarum_S9_bc9__testmultiplegenomes.RAST.CDS.1638

46. ATP dADP phosphotransferase, EC 2.7.4.6
   ATP + dADP <-> ADP + dATP  (cytosol_0)
   Genes: Aeromonas_bestiarum_S9_bc9__testmultiplegenomes.RAST.CDS.1764

47. ATP:(d)GMP phosphotransferase, EC 2.7.4.12, 2.7.4.8
   ATP + H+ + dGMP <-> ADP + dGDP  (cytosol_0)
   Genes: Aeromonas_bestiarum_S9_bc9__testmultiplegenomes.RAST.CDS.3587

48. ATP dGDP phosphotransferase, EC 2.7.4.6
   ATP + dGDP <-> ADP + dGTP  (cytosol_0)
   Genes: Aeromonas_bestiarum_S9_bc9__testmultiplegenomes.RAST.CDS.1764

49. dGTP triphosphohydrolase, EC 3.1.5.1
   H2O + dGTP <-> Deoxyguanosine + Triphosphate  (cytosol_0)
   Genes: Aeromonas_bestiarum_S9_bc9__testmultiplegenomes.RAST.CDS.2760

50. 2 Deoxyguanosine 5 triphosphate diphosphohydrolase, EC 3.6.1.-, 3.6.1.19
   H2O + dGTP -> PPi + 2 H+ + dGMP  (cytosol_0)
   Genes: Aeromonas_bestiarum_S9_bc9__testmultiplegenomes.RAST.CDS.2847

51. 2'-Deoxyguanosine 5'-monophosphate phosphohydrolase, EC 3.1.3.5
   H2O + dGMP -> Phosphate + Deoxyguanosine  (cytosol_0)
   Genes: (Aeromonas_bestiarum_S9_bc9__testmultiplegenomes.RAST.CDS.3686 or Aeromonas_bestiarum_S9_bc9__testmultiplegenomes.RAST.CDS.649 or Aeromonas_bestiarum_S9_bc9__testmultiplegenomes.RAST.CDS.2840) or Aeromonas_bestiarum_S9_bc9__testmultiplegenomes.RAST.CDS.2840 or (Aeromonas_bestiarum_S9_bc9__testmultiplegenomes.RAST.CDS.2655 or Aeromonas_bestiarum_S9_bc9__testmultiplegenomes.RAST.CDS.1099 or Aeromonas_bestiarum_S9_bc9__testmultiplegenomes.RAST.CDS.322)

52. rxn04457
   5-Hydroxy-2-oxo-4-ureido-2,5-dihydro-1H-imidazole-5-carboxylate -> CO2 + (R)-Allantoin  (cytosol_0)
   Genes: unknown gene

53. ATP GDP phosphotransferase, EC 2.7.4.6
   ATP + GDP <-> ADP + GTP  (cytosol_0)
   Genes: Aeromonas_bestiarum_S9_bc9__testmultiplegenomes.RAST.CDS.1764

54. Adenosine 5'-monophosphate phosphohydrolase, EC 3.1.3.5
   H2O + AMP -> Phosphate + Adenosine  (cytosol_0)
   Genes: Aeromonas_bestiarum_S9_bc9__testmultiplegenomes.RAST.CDS.897 or Aeromonas_bestiarum_S9_bc9__testmultiplegenomes.RAST.CDS.3109 or Aeromonas_bestiarum_S9_bc9__testmultiplegenomes.RAST.CDS.2840 or (Aeromonas_bestiarum_S9_bc9__testmultiplegenomes.RAST.CDS.2655 or Aeromonas_bestiarum_S9_bc9__testmultiplegenomes.RAST.CDS.322 or Aeromonas_bestiarum_S9_bc9__testmultiplegenomes.RAST.CDS.1099)

55. Adenosine aminohydrolase, EC 3.5.4.4
   H2O + H+ + Adenosine -> NH3 + Inosine  (cytosol_0)
   Genes: Aeromonas_bestiarum_S9_bc9__testmultiplegenomes.RAST.CDS.898 or Aeromonas_bestiarum_S9_bc9__testmultiplegenomes.RAST.CDS.3431

56. P1 P4 bis5 adenosyl tetraphosphate nucleotidebisphosphohydrolase, EC 3.6.1.41
   H2O + AppppA -> 2 ADP  (cytosol_0)
   Genes: Aeromonas_bestiarum_S9_bc9__testmultiplegenomes.RAST.CDS.2724

57. 5-carboxyamino-1-(5-phospho-D-ribosyl)imidazole carboxymutase, EC 5.4.99.18
   5-phosphoribosyl-5-carboxyaminoimidazole <-> 5'-Phosphoribosyl-4-carboxy-5-aminoimidazole  (cytosol_0)
   Genes: Aeromonas_bestiarum_S9_bc9__testmultiplegenomes.RAST.CDS.3442

58. 1 5 Phosphoribosyl 5 amino 4 carboxyimidazole L aspartate ligase ADP forming, EC 6.3.2.6
   ATP + L-Aspartate + 5'-Phosphoribosyl-4-carboxy-5-aminoimidazole -> ADP + Phosphate + H+ + SAICAR  (cytosol_0)
   Genes: Aeromonas_bestiarum_S9_bc9__testmultiplegenomes.RAST.CDS.2768

59. ATP IDP phosphotransferase, EC 2.7.4.6
   ATP + IDP <-> ADP + ITP  (cytosol_0)
   Genes: Aeromonas_bestiarum_S9_bc9__testmultiplegenomes.RAST.CDS.1764

60. Inosine 5'-triphosphate pyrophosphohydrolase, EC 3.6.1.-, 3.6.1.19, 3.6.1.8
   H2O + ITP -> PPi + 2 H+ + IMP  (cytosol_0)
   Genes: Aeromonas_bestiarum_S9_bc9__testmultiplegenomes.RAST.CDS.2821

61. ADPribose ribophosphohydrolase, EC 3.6.1.-, 3.6.1.13, 3.6.1.21
   H2O + ADPribose -> AMP + 2 H+ + ribose-5-phosphate  (cytosol_0)
   Genes: Aeromonas_bestiarum_S9_bc9__testmultiplegenomes.RAST.CDS.4223

62. 2 Deoxyadenosine 5 diphosphate oxidized thioredoxin 2 oxidoreductase, EC 1.17.4.1
   ADP + trdrd -> H2O + dADP + trdox  (cytosol_0)
   Genes: Aeromonas_bestiarum_S9_bc9__testmultiplegenomes.RAST.CDS.1279 or Aeromonas_bestiarum_S9_bc9__testmultiplegenomes.RAST.CDS.1280

63. GTP pyruvate 2 O phosphotransferase, EC 2.7.1.40
   Pyruvate + GTP -> GDP + Phosphoenolpyruvate + H+  (cytosol_0)
   Genes: Aeromonas_bestiarum_S9_bc9__testmultiplegenomes.RAST.CDS.426 or Aeromonas_bestiarum_S9_bc9__testmultiplegenomes.RAST.CDS.2241

64. ATP GTP 3 diphosphotransferase, EC 2.7.6.5
   ATP + GTP -> AMP + 2 H+ + Guanosine 5'-triphosphate,3'-diphosphate  (cytosol_0)
   Genes: Aeromonas_bestiarum_S9_bc9__testmultiplegenomes.RAST.CDS.2848 or Aeromonas_bestiarum_S9_bc9__testmultiplegenomes.RAST.CDS.3589

65. Guanosine 3'-diphosphate 5'-triphosphate 5'-phosphohydrolase, EC 3.6.1.11, 3.6.1.40
   H2O + Guanosine 5'-triphosphate,3'-diphosphate -> Phosphate + H+ + Guanosine 3',5'-bis(diphosphate)  (cytosol_0)
   Genes: Aeromonas_bestiarum_S9_bc9__testmultiplegenomes.RAST.CDS.3686

66. guanosine 3 5 bisdiphosphate 3 diphosphohydrolase, EC 3.1.7.2
   H2O + Guanosine 3',5'-bis(diphosphate) -> PPi + GDP  (cytosol_0)
   Genes: Aeromonas_bestiarum_S9_bc9__testmultiplegenomes.RAST.CDS.3589

67. ATP diphosphate lyase cyclizing 3 5 cyclic AMP forming, EC 4.6.1.1
   ATP -> PPi + H+ + cAMP  (cytosol_0)
   Genes: Aeromonas_bestiarum_S9_bc9__testmultiplegenomes.RAST.CDS.1208 or Aeromonas_bestiarum_S9_bc9__testmultiplegenomes.RAST.CDS.3229

68. Adenosine 3',5'-phosphate 5'-nucleotidohydrolase, EC 3.1.4.17, 3.1.4.53
   H2O + cAMP <-> AMP + H+  (cytosol_0)
   Genes: Aeromonas_bestiarum_S9_bc9__testmultiplegenomes.RAST.CDS.4225

69. 2',3'-Cyclic AMP 3'-nucleotidohydrolase, EC 3.1.4.16
   H2O + 2',3'-Cyclic AMP -> H+ + 3'-AMP  (cytosol_0)
   Genes: Aeromonas_bestiarum_S9_bc9__testmultiplegenomes.RAST.CDS.3132

70. 2',3'-Cyclic GMP 3'-nucleotidohydrolase, EC 3.1.4.16
   H2O + 2',3'-Cyclic GMP -> H+ + Gp  (cytosol_0)
   Genes: Aeromonas_bestiarum_S9_bc9__testmultiplegenomes.RAST.CDS.3132

71. GTP phosphohydrolase (vesicle-releasing), EC 3.6.1.15, 3.6.1.5, 3.6.5.1
   H2O + GTP -> Phosphate + GDP + H+  (cytosol_0)
   Genes: Aeromonas_bestiarum_S9_bc9__testmultiplegenomes.RAST.CDS.30

72. 2'-Deoxyadenosine 5'-monophosphate phosphohydrolase, EC 3.1.3.5
   H2O + dAMP -> Phosphate + Deoxyadenosine  (cytosol_0)
   Genes: (Aeromonas_bestiarum_S9_bc9__testmultiplegenomes.RAST.CDS.322 or Aeromonas_bestiarum_S9_bc9__testmultiplegenomes.RAST.CDS.1099 or Aeromonas_bestiarum_S9_bc9__testmultiplegenomes.RAST.CDS.2655) or Aeromonas_bestiarum_S9_bc9__testmultiplegenomes.RAST.CDS.2840 or (Aeromonas_bestiarum_S9_bc9__testmultiplegenomes.RAST.CDS.649 or Aeromonas_bestiarum_S9_bc9__testmultiplegenomes.RAST.CDS.3686 or Aeromonas_bestiarum_S9_bc9__testmultiplegenomes.RAST.CDS.2840)

73. Deoxyadenosine aminohydrolase, EC 3.5.4.4
   H2O + H+ + Deoxyadenosine -> NH3 + Deoxyinosine  (cytosol_0)
   Genes: Aeromonas_bestiarum_S9_bc9__testmultiplegenomes.RAST.CDS.3431 or Aeromonas_bestiarum_S9_bc9__testmultiplegenomes.RAST.CDS.898

74. GTP diphosphohydrolase diphosphate forming, EC 3.6.1.19, 3.6.1.8
   H2O + GTP -> PPi + 2 H+ + GMP  (cytosol_0)
   Genes: Aeromonas_bestiarum_S9_bc9__testmultiplegenomes.RAST.CDS.2847

75. 2 Deoxyguanosine 5 diphosphate oxidized thioredoxin 2 oxidoreductase, EC 1.17.4.1
   GDP + trdrd -> H2O + dGDP + trdox  (cytosol_0)
   Genes: (Aeromonas_bestiarum_S9_bc9__testmultiplegenomes.RAST.CDS.3688 or Aeromonas_bestiarum_S9_bc9__testmultiplegenomes.RAST.CDS.1858) or Aeromonas_bestiarum_S9_bc9__testmultiplegenomes.RAST.CDS.1279 or Aeromonas_bestiarum_S9_bc9__testmultiplegenomes.RAST.CDS.1280

76. ATP:carbamate phosphotransferase, EC 2.7.2.2
   ATP + CO2 + NH3 <-> ADP + 2 H+ + Carbamoylphosphate  (cytosol_0)
   Genes: Aeromonas_bestiarum_S9_bc9__testmultiplegenomes.RAST.CDS.3863

77. ATP diphosphohydrolase diphosphate forming, EC 3.6.1.8
   H2O + ATP -> PPi + AMP + 2 H+  (cytosol_0)
   Genes: Aeromonas_bestiarum_S9_bc9__testmultiplegenomes.RAST.CDS.2847 or Aeromonas_bestiarum_S9_bc9__testmultiplegenomes.RAST.CDS.1121

78. ATP dIDP phosphotransferase, EC 2.7.4.6
   ATP + dIDP <-> ADP + dITP  (cytosol_0)
   Genes: Aeromonas_bestiarum_S9_bc9__testmultiplegenomes.RAST.CDS.1764

79. 2'-Deoxyinosine-5'-triphosphate pyrophosphohydrolase, EC 3.6.1.-, 3.6.1.19
   H2O + dITP -> PPi + 2 H+ + dIMP  (cytosol_0)
   Genes: Aeromonas_bestiarum_S9_bc9__testmultiplegenomes.RAST.CDS.2821

80. 2 Deoxyadenosine 5 triphosphate oxydized thioredoxin 2 oxidoreductase, EC 1.17.4.2
   ATP + trdrd -> H2O + dATP + trdox  (cytosol_0)
   Genes: Aeromonas_bestiarum_S9_bc9__testmultiplegenomes.RAST.CDS.2392